Cysteine Metabolism in Tepidanaerobacter syntrophicus JL
Subsystem of EMBL GEMs Tepidanaerobacter syntrophicus JL, a genome-scale metabolic model of Tepidanaerobacter syntrophicus JL. It holds 13 reactions and 15 genes.
The model file names no subsystems; reactions are grouped by the subsystem or pathway that their identifiers have in BiGG, VMH, KEGG or MetaCyc, so a group may be only a fragment of its pathway.

1. Alanyl aminopeptidase (cys-gly) (AMPTASECG), EC 3.4.13.18
   Cys-Gly + H2O => L-Cysteine + Glycine  (cytosol)
   Genes: WP_059033605.1

2. Cysteine synthase  Thiosulfate (AHSERL4), EC 2.5.1.47, 2.5.1.49, 4.2.99.8
   O-Acetyl-L-serine + Reduced thioredoxin + Thiosulfate <=> Acetate + L-Cysteine + H+ + Sulfite + Oxidized thioredoxin  (cytosol)
   Genes: WP_059031477.1

3. Cysteine Desulfhydrase (CYSDS), EC 4.4.1.8
   L-Cysteine + H2O => Hydrogen sulfide + Ammonium + Pyruvate  (cytosol)
   Genes: WP_059031420.1 or WP_059033044.1 or WP_083497605.1 or WP_083497621.1

4. Cysteine synthase (CYSS), EC 2.5.1.65
   O-Acetyl-L-serine + Hydrogen sulfide => Acetate + L-Cysteine + H+  (cytosol)
   Genes: WP_059031477.1

5. Cysteine desulfurase (CYSDSF)
   L-Cysteine => L-Alanine + Sulfur  (cytosol)
   Genes: WP_059033605.1

6. Cysteine transaminase (CYSTA), EC 2.6.1.3
   2-Oxoglutarate + L-Cysteine <=> L-Glutamate + Mercaptopyruvate  (cytosol)
   Genes: WP_083497623.1

7. Cysteine synthase (CYSS_2), EC 2.5.1.47, 2.5.1.65
   O-Acetyl-L-serine + Hydrogen sulfide => Acetate + L-Cysteine  (cytosol)
   Genes: WP_059031477.1

8. Sulfate adenyltransferase (SADT2), EC 2.7.7.4
   ATP + GTP + H2O + Sulfate => Adenosine 5'-phosphosulfate + GDP + Phosphate + Diphosphate  (cytosol)
   Genes: WP_059031770.1

9. Adenylyl-sulfate kinase (ADSK), EC 2.7.1.25
   Adenosine 5'-phosphosulfate + ATP => ADP + H+ + 3'-Phosphoadenylyl sulfate  (cytosol)
   Genes: WP_059031705.1

10. Phosphoadenylyl-sulfate reductase (thioredoxin) (PAPSR), EC 1.8.4.8
   3'-Phosphoadenylyl sulfate + Reduced thioredoxin => 2 H+ + Adenosine 3',5'-bisphosphate + Sulfite + Oxidized thioredoxin  (cytosol)
   Genes: WP_059031925.1

11. 3',5'-bisphosphate nucleotidase (BPNT), EC 3.1.3.7
   H2O + Adenosine 3',5'-bisphosphate => AMP + Phosphate  (cytosol)
   Genes: WP_059034001.1

12. Serine O-acetyltransferase (SERAT), EC 2.3.1.30
   Acetyl-CoA + L-Serine <=> O-Acetyl-L-serine + CoA  (cytosol)
   Genes: WP_059031621.1 or WP_059032646.1

13. O-acetyl-L-serine sulfhydrylase (SLCYSS), EC 2.5.1.47
   O-Acetyl-L-serine + Thiosulfate => Acetate + S-Sulfo-L-cysteine  (cytosol)
   Genes: WP_059031477.1 or WP_059033049.1 or WP_083497753.1

Genes: WP_059031705.1, WP_059031477.1, WP_059033605.1, WP_059034001.1, WP_059031420.1, WP_059033044.1, WP_083497605.1, WP_083497621.1, WP_083497623.1, WP_059031925.1, WP_059031770.1, WP_059031621.1, WP_059032646.1, WP_059033049.1, WP_083497753.1